Bacterial secretion system - Devosia polycyclovorans
KEGG pathway dpv03070
Organism: Devosia polycyclovorans (Prokaryotes > Bacteria > Alphaproteobacteria > Devosia)
Genes are placed on KEGG's reference pathway by orthology. The organism may not use every step.
Class: Environmental Information Processing > Membrane transport

Gram-negative bacteria secrete a wide range of proteins whose functions include biogenesis of organelles, such as pilli and flagella, nutrient acquisition, virulence, and efflux of drugs and other toxins. Six distinct secretion systems have been shown to mediate protein export through the inner and outer membranes of Gram-negative bacteria. These pathways are highly conserved throughout the Gram-negative bacterial species. In Gram-positive bacteria, secreted proteins are commonly translocated across the single membrane by the Sec pathway or the two-arginine (Tat) pathway.

Genes:
ACE4RL_13020: TolC family outer membrane protein [K12340]
secD (ACE4RL_12910): (GenBank) protein translocase subunit SecD [K12257]
secE (ACE4RL_11045): (GenBank) preprotein translocase subunit SecE [K03073]
secG (ACE4RL_12300): (GenBank) preprotein translocase subunit SecG [K03075]
secY (ACE4RL_11215): (GenBank) preprotein translocase subunit SecY [K03076]
yajC (ACE4RL_12915): (GenBank) preprotein translocase subunit YajC [K03210]
yidC (ACE4RL_06090): (GenBank) membrane protein insertase YidC [K03217]
secA (ACE4RL_04200): (GenBank) preprotein translocase subunit SecA [K03070; EC 7.4.2.8]
ftsY (ACE4RL_04045): (GenBank) signal recognition particle-docking protein FtsY [K03110]
secB (ACE4RL_02540): (GenBank) protein-export chaperone SecB [K03071]
ffh (ACE4RL_04070): (GenBank) signal recognition particle protein [K03106; EC 3.6.5.4]
ACE4RL_12950: twin-arginine translocase TatA/TatE family subunit [K03116]
tatB (ACE4RL_12945): (GenBank) Sec-independent protein translocase protein TatB [K03117]
tatC (ACE4RL_12940): (GenBank) twin-arginine translocase subunit TatC [K03118]
traG (ACE4RL_18465): (GenBank) Ti-type conjugative transfer system protein TraG [K03205; EC 7.4.2.8]
